Cupriavidus sp. P-10

Carbohydrate-active enzymes of this genome, by CAZy family (locus or protein name [GenBank protein]).
Taxonomy ID: 2027911
Lineage: cellular organisms; Bacteria; Pseudomonadati; Pseudomonadota; Betaproteobacteria; Burkholderiales; Burkholderiaceae; Cupriavidus; unclassified Cupriavidus
Glycoside Hydrolases (GH) in 38 proteins; GlycosylTransferases (GT) in 64 proteins; Carbohydrate Esterases (CE) in 7 proteins; Carbohydrate-Binding Modules (CBM) in 9 proteins

GH3 (1): CTP10_R22280 (NagZ) [BDB24858.1]
GH8 (2): CTP10_R42350 (BcsZ) [BDB26830.1]; CTP10_R38410 (BcsZ) [BDB26441.1]
GH13 (4): CTP10_R15840 [BDB24236.1]; CTP10_R50690 (TreS) [BDB27661.1]; CTP10_R50750 (TreY) [BDB27667.1]; CTP10_R50680 (fragment) [BDB27660.1]
GH15 (2): CTP10_R03800 [BDB23052.1]; CTP10_R79760 [BDB30559.1]
GH19 (3): CTP10_R35480 [BDB26153.1]; CTP10_R56470 [BDB28236.1]; CTP10_R39040 [BDB26504.1]
GH23 (6): CTP10_R25120 [BDB25138.1]; CTP10_R28960 [BDB25520.1]; CTP10_R06290 [BDB23300.1]; CTP10_R01920 [BDB22866.1]; CTP10_R23380 [BDB24967.1]; CTP10_R78930 [BDB30476.1]
GH23+CBM50 (1): CTP10_R21700 [BDB24806.1]
GH37 (1): CTP10_R55450 (TreF) [BDB28134.1]
GH73 (1): CTP10_R36850 (FlgJ) [BDB26285.1]
GH77 (1): CTP10_R50720 (MalQ) [BDB27664.1]
GH88 (1): CTP10_R69080 [BDB29493.1]
GH102 (1): CTP10_R29690 [BDB25587.1]
GH103 (1): CTP10_R07610 (MltB) [BDB23430.1]
GH186 (2): CTP10_R45560 [BDB27151.1]; CTP10_R51980 [BDB27788.1]
GHnc (7): CTP10_R30150 [BDB25633.1]; CTP10_R15850 [BDB24237.1]; CTP10_R74970 [BDB30080.1]; CTP10_R74650 [BDB30049.1]; CTP10_R74990 [BDB30082.1]; CTP10_R48630 [BDB27455.1]; CTP10_R13630 (MltG) [BDB24018.1]
GT1 (1): CTP10_R34290 [BDB26034.1]
GT2 (18): CTP10_R07840 [BDB23453.1]; CTP10_R06770 [BDB23348.1]; CTP10_R34740 [BDB26079.1]; CTP10_R25640 [BDB25189.1]; CTP10_R07860 [BDB23455.1]; CTP10_R25650 [BDB25190.1]; CTP10_R64710 [BDB29058.1]; CTP10_R55810 [BDB28170.1]; CTP10_R65820 [BDB29169.1]; CTP10_R45570 (MdoH) [BDB27152.1]; CTP10_R49910 (PgaC) [BDB27583.1]; CTP10_R51330 [BDB27723.1]; CTP10_R64110 [BDB28998.1]; CTP10_R51120 [BDB27702.1]; CTP10_R42370 (BcsA) [BDB26832.1]; CTP10_R38360 (BcsA) [BDB26436.1]; CTP10_R40080 [BDB26603.1]; CTP10_R62070 [BDB28795.1]
GT4 (16): CTP10_R25490 [BDB25174.1]; CTP10_R34610 [BDB26066.1]; CTP10_R30020 [BDB25620.1]; CTP10_R25470 [BDB25172.1]; CTP10_R25680 [BDB25193.1]; CTP10_R07870 [BDB23456.1]; CTP10_R30010 [BDB25619.1]; CTP10_R34650 [BDB26070.1]; CTP10_R34670 [BDB26072.1]; CTP10_R09000 [BDB23565.1]; CTP10_R34660 [BDB26071.1]; CTP10_R29980 [BDB25616.1]; CTP10_R30090 [BDB25627.1]; CTP10_R25430 [BDB25168.1]; CTP10_R74640 [BDB30048.1]; CTP10_R80180 [BDB30601.1]
GT9 (3): CTP10_R25450 (WaaC) [BDB25170.1]; CTP10_R05200 (WaaF) [BDB23191.1]; CTP10_R07890 (WaaC) [BDB23458.1]
GT19 (1): CTP10_R17630 (LpxB) [BDB24412.1]
GT20 (1): CTP10_R03810 (OtsA) [BDB23053.1]
GT28 (1): CTP10_R29270 (MurG) [BDB25550.1]
GT30 (3): CTP10_R25440 (WaaA) [BDB25169.1]; CTP10_R80160 (fragment) [BDB30599.1]; CTP10_R80170 (fragment) [BDB30600.1]
GT35 (1): CTP10_R50730 [BDB27665.1]
GT51 (7): CTP10_R33560 (PbpC) [BDB25962.1]; CTP10_R31170 [BDB25734.1]; CTP10_R05890 [BDB23260.1]; CTP10_R28200 (MtgA) [BDB25444.1]; CTP10_R16550 [BDB24304.1]; CTP10_R54820 [BDB28071.1]; CTP10_R55720 [BDB28161.1]
GT83 (3): CTP10_R12410 [BDB23899.1]; CTP10_R65830 [BDB29170.1]; CTP10_R51090 [BDB27699.1]
GT104 (1): CTP10_R22260 (EarP) [BDB24856.1]
GT107 (1): CTP10_R45030 [BDB27098.1]
GT107+GT107 (1): CTP10_R45100 [BDB27105.1]
GT119 (2): CTP10_R29290 (FtsW) [BDB25552.1]; CTP10_R00650 (RodA) [BDB22739.1]
GT121 (2): CTP10_R07850 [BDB23454.1]; CTP10_R05110 [BDB23182.1]
GTnc (2): CTP10_R30110 [BDB25629.1]; CTP10_R41280 [BDB26723.1]
CE4 (4): CTP10_R08770 (PuuE) [BDB23542.1]; CTP10_R73550 [BDB29939.1]; CTP10_R59500 (PuuE) [BDB28539.1]; CTP10_R51400 [BDB27730.1]
CE4+GH153 (1): CTP10_R49920 (PgaB) [BDB27584.1]
CE9 (1): CTP10_R02570 (NagA) [BDB22930.1]
CE11 (1): CTP10_R29200 [BDB25543.1]
CBM48+GH13 (3): CTP10_R50700 (GlgB) [BDB27662.1]; CTP10_R50710 (GlgX) [BDB27663.1]; CTP10_R50740 (TreZ) [BDB27666.1]
CBM50 (5): CTP10_R20730 [BDB24717.1]; CTP10_R33830 [BDB25988.1]; CTP10_R09120 (LysM) [BDB23577.1]; CTP10_R10450 [BDB23709.1]; CTP10_R56000 [BDB28189.1]